Clusters of the STRING functional association network
Organism: Methanothermococcus okinawensis IH1
Each line gives the genes, then the name.

AEH06404.1, AEH06405.1, AEH06406.1, AEH06407.1, AEH06408.1, AEH06492.1, AEH06549.1, AEH06550.1, AEH06552.1, ubiX, AEH06963.1, AEH06994.1, AEH07149.1 -> Mixed, incl. 4-hydroxyproline catabolic process, and Disulfide bond
AEH06404.1, AEH06405.1, AEH06406.1, AEH06407.1, AEH06408.1, ubiX, AEH06963.1, AEH07149.1 -> Mixed, incl. 4-hydroxyproline catabolic process, and Disulfide bond
AEH06394.1, AEH06395.1, AEH06396.1, AEH06597.1, AEH06598.1, AEH06599.1, AEH06600.1, AEH06731.1, AEH06732.1, AEH06990.1, AEH07332.1, AEH07333.1, AEH07334.1, AEH07335.1 -> Mixed, incl. H(2)-forming methylenetetrahydromethanopterin dehydrogenase-related protein, and Infection with Mycobacterium tuberculosis
AEH06394.1, AEH06395.1, AEH06396.1, AEH06990.1, AEH07332.1, AEH07333.1, AEH07334.1, AEH07335.1 -> Mixed, incl. Regulation of signaling, and ATP binding protein MinD/FleN
AEH06016.1, AEH06652.1, AEH06653.1, AEH06949.1, AEH06950.1 -> K Homology domain, type 2, and Coiled coil
AEH06099.1, AEH06101.1, AEH06416.1, AEH06419.1, AEH06501.1, AEH06502.1, AEH06505.1, AEH06873.1, AEH06915.1, AEH06916.1, AEH06917.1, AEH07399.1, AEH07456.1, AEH07540.1 -> Mostly uncharacterized, incl. tRNA (adenine) methyltransferase activity, and Nucleoside triphosphate catabolic process
AEH06505.1, AEH06873.1, AEH06915.1, AEH06916.1, AEH06917.1, AEH07399.1, AEH07456.1 -> Mixed, incl. Deoxyribonuclease, TatD-related, conserved site, and Rossmann-like alpha/beta/alpha sandwich fold
AEH06028.1, AEH06241.1, AEH06326.1, AEH06327.1, AEH06328.1, AEH06329.1, AEH06330.1, AEH06331.1, AEH06531.1, rbcL, AEH06699.1, AEH06820.1, AEH06821.1, AEH06968.1, AEH07010.1, AEH07011.1, AEH07012.1, AEH07013.1, AEH07014.1, AEH07015.1, AEH07016.1, AEH07017.1, AEH07018.1, AEH07019.1, AEH07020.1, AEH07021.1, AEH07022.1, AEH07023.1, AEH07024.1, AEH07025.1, AEH07026.1, AEH07027.1, AEH07028.1, AEH07029.1, AEH07175.1, AEH07176.1, AEH07177.1, AEH07178.1, AEH07179.1, AEH07180.1, AEH07181.1, AEH07182.1, AEH07183.1, AEH07184.1, AEH07185.1, AEH07186.1, AEH07187.1, AEH07188.1, AEH07189.1, AEH07190.1, AEH07221.1, AEH07312.1, AEH07313.1, AEH07352.1, AEH07353.1, AEH07403.1, hypA, AEH07577.1 -> Mixed, incl. Plasma membrane, and Protein maturation
AEH06028.1, AEH06241.1, AEH06326.1, AEH06327.1, AEH06328.1, AEH06329.1, AEH06330.1, AEH06331.1, AEH06531.1, AEH06820.1, AEH06821.1, AEH06968.1, AEH07010.1, AEH07011.1, AEH07012.1, AEH07013.1, AEH07014.1, AEH07015.1, AEH07016.1, AEH07017.1, AEH07018.1, AEH07019.1, AEH07020.1, AEH07021.1, AEH07022.1, AEH07023.1, AEH07024.1, AEH07025.1, AEH07026.1, AEH07027.1, AEH07028.1, AEH07029.1, AEH07175.1, AEH07176.1, AEH07177.1, AEH07178.1, AEH07179.1, AEH07180.1, AEH07181.1, AEH07182.1, AEH07183.1, AEH07184.1, AEH07185.1, AEH07186.1, AEH07221.1, AEH07352.1, AEH07353.1, AEH07403.1, hypA, AEH07577.1 -> Mixed, incl. Electron transport chain, and Ferredoxin hydrogenase complex
AEH06028.1, AEH06241.1, AEH06326.1, AEH06327.1, AEH06328.1, AEH06329.1, AEH06330.1, AEH06331.1, AEH06531.1, AEH06820.1, AEH06821.1, AEH06968.1, AEH07020.1, AEH07024.1, AEH07025.1, AEH07175.1, AEH07176.1, AEH07177.1, AEH07178.1, AEH07180.1, AEH07181.1, AEH07182.1, AEH07183.1, AEH07184.1, AEH07185.1, AEH07186.1, AEH07221.1, AEH07352.1, AEH07403.1, hypA, AEH07577.1 -> Mixed, incl. Ferredoxin hydrogenase complex, and Electron transport chain
AEH06028.1, AEH06326.1, AEH06327.1, AEH06328.1, AEH06329.1, AEH06330.1, AEH06331.1, AEH06820.1, AEH06821.1, AEH07020.1, AEH07024.1, AEH07025.1, AEH07177.1, AEH07178.1, AEH07180.1, AEH07181.1, AEH07182.1, AEH07183.1, AEH07184.1, AEH07185.1, AEH07186.1, AEH07352.1, AEH07403.1 -> Mixed, incl. Ferredoxin hydrogenase complex, and Respiratory electron transport chain
AEH06028.1, AEH06326.1, AEH06327.1, AEH06328.1, AEH06329.1, AEH06330.1, AEH06331.1, AEH06820.1, AEH06821.1, AEH07020.1, AEH07024.1, AEH07025.1, AEH07177.1, AEH07178.1, AEH07181.1, AEH07352.1, AEH07403.1 -> Mixed, incl. Ferredoxin hydrogenase complex, and Oxidative phosphorylation
AEH06028.1, AEH06331.1, AEH06820.1, AEH06821.1, AEH07020.1, AEH07024.1, AEH07025.1, AEH07177.1, AEH07178.1, AEH07181.1, AEH07352.1, AEH07403.1 -> Mixed, incl. Ferredoxin hydrogenase complex, and Antiporter activity
AEH06820.1, AEH07177.1, AEH07178.1, AEH07352.1, AEH07403.1 -> Antiporter activity, and Oxidative phosphorylation
AEH06326.1, AEH06327.1, AEH06328.1, AEH06329.1, AEH06330.1 -> NADH dehydrogenase activity, and Formate metabolic process
AEH07180.1, AEH07182.1, AEH07183.1, AEH07184.1, AEH07185.1, AEH07186.1 -> Mixed, incl. 4Fe-4S dicluster domain, and NADH dehydrogenase
AEH06241.1, AEH06531.1, AEH06968.1, AEH07221.1, hypA, AEH07577.1 -> ATPase complex, and Protein maturation
AEH07010.1, AEH07011.1, AEH07012.1, AEH07013.1, AEH07014.1, AEH07015.1, AEH07016.1, AEH07017.1, AEH07018.1, AEH07019.1, AEH07021.1, AEH07022.1, AEH07023.1, AEH07026.1, AEH07027.1, AEH07028.1, AEH07029.1, AEH07353.1 -> Mixed, incl. 4Fe-4S binding domain, and Helix-turn-helix XRE-family like proteins
AEH07010.1, AEH07011.1, AEH07012.1, AEH07013.1, AEH07014.1, AEH07015.1, AEH07016.1, AEH07017.1, AEH07018.1, AEH07019.1, AEH07021.1, AEH07022.1, AEH07023.1 -> Helix-turn-helix XRE-family like proteins, and Transmembrane
AEH07012.1, AEH07014.1, AEH07015.1, AEH07016.1, AEH07017.1 -> Integral component of membrane
rbcL, AEH06699.1, AEH07187.1, AEH07188.1, AEH07189.1, AEH07190.1, AEH07312.1, AEH07313.1 -> Mixed, incl. Carbon fixation, and Trimeric LpxA-like superfamily
AEH06160.1, AEH06161.1, AEH06162.1, AEH06163.1, AEH06397.1, AEH06434.1, AEH06435.1, AEH06526.1, AEH06626.1, AEH06656.1, AEH06657.1, AEH06658.1, AEH06659.1, AEH06700.1, AEH06701.1, AEH06702.1, AEH06703.1, AEH06704.1, AEH06705.1, AEH06706.1, AEH06737.1, AEH06738.1, AEH06739.1, AEH06740.1, AEH06741.1, AEH06742.1, AEH06793.1 -> Mixed, incl. FtsX-like permease family, and Coenzyme M metabolic process
AEH06160.1, AEH06161.1, AEH06162.1, AEH06163.1, AEH06397.1, AEH06526.1, AEH06626.1, AEH06737.1, AEH06738.1, AEH06739.1, AEH06740.1, AEH06741.1, AEH06742.1, AEH06793.1 -> Mixed, incl. Coenzyme M metabolic process, and Thiamine pyrophosphate binding
AEH06397.1, AEH06526.1, AEH06626.1, AEH06737.1, AEH06793.1 -> Coenzyme M metabolic process, and Thiamine pyrophosphate binding
AEH06738.1, AEH06739.1, AEH06740.1, AEH06741.1, AEH06742.1 -> Class III signal peptide, and Winged helix DNA-binding domain
AEH06434.1, AEH06435.1, AEH06657.1, AEH06658.1, AEH06659.1, AEH06700.1, AEH06701.1, AEH06702.1, AEH06703.1, AEH06704.1, AEH06705.1, AEH06706.1 -> Mixed, incl. FtsX-like permease family, and MacB, ATP-binding domain
AEH06700.1, AEH06701.1, AEH06702.1, AEH06703.1, AEH06704.1, AEH06705.1 -> Mixed, incl. FtsX-like permease family, and Yip1 domain
AEH06434.1, AEH06435.1, AEH06657.1, AEH06658.1, AEH06659.1 -> MacB, ATP-binding domain, and MacB-like periplasmic core domain
AEH06623.1, AEH06624.1, cmk, AEH07299.1, AEH07502.1 -> Mixed, incl. AAA domain, and Rotamase
AEH06013.1, AEH06166.1, AEH06167.1, AEH06168.1, AEH06169.1, AEH06558.1, AEH06664.1, AEH07009.1, AEH07059.1, AEH07060.1, AEH07061.1 -> Mostly uncharacterized, incl. Acylphosphatase, and Sulfur compound transport
AEH06013.1, AEH06558.1, AEH07009.1, AEH07059.1, AEH07060.1, AEH07061.1 -> Mixed, incl. Cellular cation homeostasis, and Response to organic substance
AEH06166.1, AEH06167.1, AEH06168.1, AEH06169.1, AEH06664.1 -> Mixed, incl. Acylphosphatase, and Sulfur compound transport
AEH06384.1, AEH06385.1, AEH06386.1, AEH06387.1, AEH07459.1, AEH07460.1, AEH07461.1, AEH07462.1, AEH07463.1, AEH07464.1, AEH07465.1, AEH07466.1 -> Mixed, incl. Ferrous iron transporter FeoA domain, and FeoB, cytosolic helical domain
AEH07461.1, AEH07462.1, AEH07463.1, AEH07464.1, AEH07465.1, AEH07466.1 -> Ferrous iron transporter FeoA domain, and FeoB, cytosolic helical domain
AEH06108.1, cas2, cas1, AEH06111.1, AEH06112.1, AEH06113.1, AEH06114.1, AEH06115.1, AEH06135.1, AEH06247.1, AEH06248.1, crcB, AEH06348.1, AEH06667.1, AEH06669.1, AEH06670.1, AEH06671.1, AEH06672.1, AEH07252.1, AEH07253.1, AEH07254.1, AEH07255.1, AEH07256.1, AEH07257.1, AEH07258.1, AEH07259.1, AEH07445.1, AEH07446.1, AEH07448.1 -> Mixed, incl. Defense response, and Helicase activity
AEH06108.1, cas2, cas1, AEH06111.1, AEH06112.1, AEH06113.1, AEH06114.1, AEH06115.1, AEH07252.1, AEH07253.1, AEH07254.1, AEH07255.1, AEH07256.1, AEH07257.1, AEH07258.1, AEH07259.1 -> Response to virus, and Oxidoreductase activity, acting on paired donors, with incorporation or reduction of molecular oxygen
AEH07252.1, AEH07253.1, AEH07254.1, AEH07255.1, AEH07256.1 -> Response to virus
AEH06108.1, cas2, cas1, AEH06111.1, AEH06112.1 -> Antiviral defense, and DEAD/DEAH box helicase domain
AEH06135.1, AEH06247.1, AEH06248.1, crcB, AEH06348.1, AEH06667.1, AEH06669.1, AEH06670.1, AEH06671.1, AEH06672.1, AEH07445.1, AEH07446.1, AEH07448.1 -> Mixed, incl. DNA modification, and Putative zinc- or iron-chelating domain
AEH06135.1, AEH06247.1, AEH06248.1, crcB, AEH06348.1, AEH07446.1, AEH07448.1 -> Mixed, incl. DNA modification, and Cell wall
